Cellular respiration > oxidative phosphorylation > NADH dehydrogenase complex > non-core modules > beta subcomplex > component NDUFB1
Phyllostachys edulis, MapMan bin assignment (PLAZA 5.0)

Identifier: 2.4.1.4.2.1
Parent bin: Cellular respiration > oxidative phosphorylation > NADH dehydrogenase complex > non-core modules > beta subcomplex

Genes assigned to this bin (3):
- PH02Gene15405
- PH02Gene15246
- PH02Gene26024
